Methylglyoxal degradation in Trichinella pseudospiralis

Class: Secondary metabolite metabolism. Proteins placed by automatic annotation (unreviewed entries).

Sub-pathway: (R)-lactate from methylglyoxal
Step 1 of 2: lactoylglutathione lyase (EC 4.4.1.5). Genes: Glo1 (T4A_5250, A0A0V1G1T0)
  (R)-S-lactoylglutathione = methylglyoxal + glutathione [RHEA:19069]

Not placed at a step:
Other members. Genes: Glo1 (T4B_10760, A0A0V1J2I4)
